Urea cycle in Vespula pensylvanica

Class: Nitrogen metabolism. Proteins placed by automatic annotation (unreviewed entries).

Sub-pathway: (N(omega)-L-arginino)succinate from L-aspartate and L-citrulline
Step 1 of 1: argininosuccinate synthase (EC 6.3.4.5). Genes: H0235_010915 (A0A834NXY7)
  L-citrulline + L-aspartate + ATP = 2-(N(omega)-L-arginino)succinate + AMP + diphosphate + H(+) [RHEA:10932]

Sub-pathway: L-ornithine and urea from L-arginine
Step 1 of 1: arginase (EC 3.5.3.1). Genes: H0235_002794 (A0A834UEB8)
  L-arginine + H2O = urea + L-ornithine [RHEA:20569]
